adenine and adenosine salvage II

Organism: Oryza glaberrima
Source: OglaberrimaCyc enzyme list, placed on PMN pathways by enzyme name (computationally predicted pathway/genome database)

Steps:
1. H2O + adenosine => D-ribofuranose + adenine (EC 3.2.2.7; ADENOSINE-NUCLEOSIDASE-RXN)
   enzyme: adenosine nucleosidase, encoded by ORGLA05G0139800, ORGLA05G0139900
2. adenine + 5-phospho-α-D-ribose 1-diphosphate => AMP + diphosphate (EC 2.4.2.7; ADENPRIBOSYLTRAN-RXN)
   enzyme: adenine phosphoribosyltransferase, encoded by ORGLA04G0150000, ORGLA12G0149100, ORGLA12G0150700, ORGLA02G0207400

Genes (6): ORGLA05G0139800, ORGLA05G0139900, ORGLA04G0150000, ORGLA12G0149100, ORGLA12G0150700, ORGLA02G0207400

Identifier: PWY-6605
Synonyms: adenosine nucleosides salvage II
Pathway class: Adenine and Adenosine Salvage
Linked pathways: adenosine -> adenosine nucleotides degradation II
Evidence in the reference record: experimental

Summary (from the reference record of this pathway):
Adenosine nucleotides can be synthesized de novo. In that route AMP (AMP) is synthesized via inosine-5'-phosphate (IMP) and adenylo-succinate, which is converted to AMP by the action of adenylosuccinate lyase (see adenosine nucleotides de novo biosynthesis). Note that the free base adenine or the ribonucleoside adenosine are not produced via the de novo pathway. Many organisms can also recycle adenosine nucleotides by a combination of degradation and salvage pathways. The degradation pathways are responsible for the conversion of the nucleotides to the nucleoside (adenosine) and free base form (adenine), and further degradation to compounds that can be catabolized to basic building blocks (for example, see adenosine nucleotides degradation II). The pathway described here is found in both prokaryotic and eukaryotic organisms. In it the purine nucleoside is first hydrolyzed to ribose and an adenine base by nucleoside hydrolases. The bases are then converted to the mononucleotide form AMP by adenine-guanine phosphoribosyltransferase, which utilizes 5-phospho-α-D-ribose 1-diphosphate. The pathway has been described in both prokaryotes [PMID 4328693, 11027694] and green plants [PMID 861230, 12010467]. Other routes from adenosine to AMP are described in adenine and adenosine salvage I and adenine and adenosine salvage VI.
